Glucosinolate biosynthesis - Chlamydomonas reinhardtii
KEGG pathway cre00966
Organism: Chlamydomonas reinhardtii (Eukaryotes > Plants > Green algae > Chlorophyceae)
Genes are placed on KEGG's reference pathway by orthology. The organism may not use every step.
Only part of this genome's gene assignments is listed here.
Class: Metabolism > Biosynthesis of other secondary metabolites

Glucosinolates are biologically active secondary metabolites found in Brassicaceae (mustard family) and related families.These compounds are genetically variable within plant species and used as natural pesticides, such as against insect herbivores. All glucosinolates share a common structure consisting of a beta-thioglucose moiety, a sulfonated oxime moiety, and a variable aglycone side chain derived from an alpha-amino acid. Genes encoding glucosinolate biosynthetic enzymes have been identified in Arabidopsis thaliana by genetic polymorphisms and loss-of-function mutations. This map shows examples of side chain elongation in methionine-derived glucosinolates and the core pathway for biosynthesis of glucosinolates from amino acids.

## Reactions
- L-Leucine <=> 4-Methyl-2-oxopentanoate. L-Leucine + 2-Oxoglutarate <=> 4-Methyl-2-oxopentanoate + L-Glutamate (R01090, EC 2.6.1.42). Catalysed by branched-chain amino acid aminotransferase: CHLRE_02g081400v5, CHLRE_05g245900v5.
- L-Valine <=> 3-Methyl-2-oxobutanoic acid. L-Valine + 2-Oxoglutarate <=> 3-Methyl-2-oxobutanoic acid + L-Glutamate (R01214, EC 2.6.1.42). Catalysed by branched-chain amino acid aminotransferase: CHLRE_02g081400v5, CHLRE_05g245900v5.
- L-Isoleucine <=> (S)-3-Methyl-2-oxopentanoic acid. L-Isoleucine + 2-Oxoglutarate <=> (S)-3-Methyl-2-oxopentanoic acid + L-Glutamate (R02199, EC 2.6.1.42). Catalysed by branched-chain amino acid aminotransferase: CHLRE_02g081400v5, CHLRE_05g245900v5.
- 2-(2'-Methylthio)ethylmalic acid <=> 3-(2'-Methylthio)ethylmalic acid (R08620, EC 4.2.1.170). Catalysed by 3-isopropylmalate/(R)-2-methylmalate dehydratase large subunit: CHLRE_01g004500v5.
- 2-Oxo-5-methylthiopentanoic acid <=> Homomethionine. 2-Oxo-5-methylthiopentanoic acid + L-Amino acid <=> Homomethionine + 2-Oxo acid (R08622, EC 2.6.1.-). Catalysed by branched-chain amino acid aminotransferase: CHLRE_02g081400v5, CHLRE_05g245900v5.
- 2-(3'-Methylthio)propylmalic acid <=> 3-(3'-Methylthio)propylmalic acid (R08624, EC 4.2.1.170). Catalysed by 3-isopropylmalate/(R)-2-methylmalate dehydratase large subunit: CHLRE_01g004500v5.
- 2-Oxo-6-methylthiohexanoic acid <=> Dihomomethionine. 2-Oxo-6-methylthiohexanoic acid + L-Amino acid <=> Dihomomethionine + 2-Oxo acid (R08626, EC 2.6.1.-). Catalysed by branched-chain amino acid aminotransferase: CHLRE_02g081400v5, CHLRE_05g245900v5.
- 2-(4'-Methylthio)butylmalic acid <=> 3-(4'-Methylthio)butylmalic acid (R08628, EC 4.2.1.170). Catalysed by 3-isopropylmalate/(R)-2-methylmalate dehydratase large subunit: CHLRE_01g004500v5.
- 2-(5'-Methylthio)pentylmalic acid <=> 3-(5'-Methylthio)pentylmalic acid (R08634, EC 4.2.1.170). Catalysed by 3-isopropylmalate/(R)-2-methylmalate dehydratase large subunit: CHLRE_01g004500v5.
- 2-(6'-Methylthio)hexylmalic acid <=> 3-(6'-Methylthio)hexylmalic acid (R08641, EC 4.2.1.170). Catalysed by 3-isopropylmalate/(R)-2-methylmalate dehydratase large subunit: CHLRE_01g004500v5.
- 2-(7'-Methylthio)heptylmalic acid <=> 3-(7'-Methylthio)heptylmalic acid (R08645, EC 4.2.1.170). Catalysed by 3-isopropylmalate/(R)-2-methylmalate dehydratase large subunit: CHLRE_01g004500v5.
